A KEGG organism pathway
Organism: Aliivibrio wodanis (Prokaryotes > Bacteria > other Gammaproteobacteria > Aliivibrio)
The steps and any description are KEGG's general ones. This genome's genes are matched to them by orthology.

## Interactions and regulation (reference wiring, genes placed by orthology)
* Key: -> activation, -| inhibition, => induced expression, =| repressed expression, --- binding, -+- dissociation, ..> indirect effect, -/- lost interaction, ... state change.
* ptsI -> ptsH (phosphorylation)
* ptsH -> the complex of crr + ptsG; nagE; crr; AWOD_II_1088 [scrA]; the complex of treB + crr; mtlA (phosphorylation)
* The complex of crr + ptsG is linked to D-Glucose 6-phosphate (relation type not given)
* nagE is linked to N-Acetyl-D-glucosamine 6-phosphate (relation type not given)
* crr is linked to Maltose 6'-phosphate/D-Glucose 6-phosphate (relation type not given)
* AWOD_II_1088 [scrA] is linked to Sucrose 6-phosphate (relation type not given)
* crr is linked to Arbutin 6-phosphate/Salicin 6-phosphate/6-Phospho-beta-D-glucosyl-(1,4)-D-glucose (relation type not given)
* crr is linked to N-Acetylmuramic acid 6-phosphate (relation type not given)
* The complex of treB + crr is linked to alpha,alpha'-Trehalose 6-phosphate (relation type not given)
* mtlA is linked to D-Mannitol 1-phosphate (relation type not given)
* ptsI -> fruB/ptsH (phosphorylation)
* fruB/ptsH -> fruA/AWOD_II_0371 [fruAb]/AWOD_II_0376 [fruB] (phosphorylation)
* D-Glucose is linked to the complex of crr + ptsG (relation type not given)
* fruK is linked to beta-D-Fructose 1,6-bisphosphate (relation type not given)
* N-Acetyl-D-glucosamine is linked to nagE (relation type not given)
* Maltose/D-Glucose is linked to crr (relation type not given)
* ptsP -> ptsO (phosphorylation)
* Sucrose is linked to AWOD_II_1088 [scrA] (relation type not given)
* Arbutin/Salicin/Cellobiose is linked to crr (relation type not given)
* alpha,alpha-Trehalose is linked to the complex of treB + crr (relation type not given)
* N-Acetylmuramate is linked to crr (relation type not given)
* Mannitol is linked to mtlA (relation type not given)

## Genes
* fruK (AWOD_II_1040): 1-phosphofructokinase [K00882; EC 2.7.1.56]
* AWOD_II_0376: PTS system, permease-specific phosphorylation site EIIA component [K02768; EC 2.7.1.202]
* AWOD_II_0371: PTS system, IIB component [K02769; EC 2.7.1.202]
* fruA (AWOD_II_1039): PTS system, fructose-specific IIBC component [K02770; EC 2.7.1.202]
* crr (AWOD_I_2016): sugar PTS system EIIA component [K02777; EC 2.7.1.-]
* ptsG (AWOD_I_1855): PTS system, glucose-specific EIIBC component [includes: glucose permease IIC component; glucose-specific phosphotransferase enzyme II component] [K02779; EC 2.7.1.199]
* ptsH (AWOD_I_2014): phosphocarrier protein HPr [K02784]
* mtlA (AWOD_I_0243): PTS system, mannitol-specific EIICBA component [K02800; EC 2.7.1.197]
* nagE (AWOD_II_0772): PTS system permease for N-acetylglucosamine and glucose [K02804; EC 2.7.1.193]
* nagE (AWOD_I_0775): PTS permease for N-acetylglucosamine and glucose [K02804; EC 2.7.1.193]
* AWOD_II_1088: PTS system, sucrose-specific EIIBC component [K02810; EC 2.7.1.211]
* treB (AWOD_II_0548): PTS system, trehalose-specific EIIBC component [K02819; EC 2.7.1.201]
* ptsI (AWOD_I_2015): phosphoenolpyruvate-protein phosphotransferase enzyme I (PTS system) [K08483; EC 2.7.3.9]
* ptsP (AWOD_I_2228): phosphoenolpyruvate-protein phosphotransferase PtsP [K08484; EC 2.7.3.9]
* ptsO (AWOD_I_2301): phosphocarrier protein NPr [K08485]
* fruB (AWOD_II_1041): PTS system, fructose-specific IIA/FPR component [K11183; EC 2.7.1.202]

The pathway described above: Phosphotransferase system (PTS) - Aliivibrio wodanis
KEGG pathway awd02060
Class: Environmental Information Processing > Membrane transport

The phosphoenolpyruvate (PEP)-dependent phosphotransferase system (PTS) is a major mechanism used by bacteria for uptake of carbohydrates, particularly hexoses, hexitols, and disaccharides, where the source of energy is from PEP. The PTS consists of two general components, enzyme I (EI) and histidine phosphocarrier protein (HPr), and of membrane-bound sugar specific permeases (enzymes II). Each enzyme II (EII) complex consists of one or two hydrophobic integral membrane domains (domains C and D) and two hydrophilic domains (domains A and B). EII complexes may exist as distinct proteins or as a single multidomain protein. The PTS catalyzes the uptake of carbohydrates and their conversion into their respective phosphoesters during transport. There are four successive phosphoryl transfers in the PTS. Initial autophosphorylation of EI, using PEP as a substrate, is followed by transfer of the phosphoryl group from EI to HPr. EIIA catalyzes the self-phosphoryl transfer from HPr after which the phosphoryl group is transferred to histidine or cysteine residues of EIIB. The sugar is transported through the membrane-bound EIIC and is phosphorylated by the appropriate sugar-specific EIIB.
